MapMan bin: Redox homeostasis > glutathione-based redox regulation > glutathione S-transferase activities > class tau glutathione S-transferase
Species: Calamus simplicifolius
Database: MapMan bin assignment (PLAZA 5.0)
Identifier: 10.3.3.3
Parent bin: Redox homeostasis > glutathione-based redox regulation > glutathione S-transferase activities

Genes assigned to this bin (62):
CALSI_Maker00000499 CALSI_Maker00000709 CALSI_Maker00000849 CALSI_Maker00001253 CALSI_Maker00004513 CALSI_Maker00006005 CALSI_Maker00009232 CALSI_Maker00010634 CALSI_Maker00010869 CALSI_Maker00011752 CALSI_Maker00016133 CALSI_Maker00016563 CALSI_Maker00017014 CALSI_Maker00017346 CALSI_Maker00019316 CALSI_Maker00019319 CALSI_Maker00021593 CALSI_Maker00022367 CALSI_Maker00023844 CALSI_Maker00023845 CALSI_Maker00024174 CALSI_Maker00024372 CALSI_Maker00024395 CALSI_Maker00024401 CALSI_Maker00024409
CALSI_Maker00024410 CALSI_Maker00027284 CALSI_Maker00027736 CALSI_Maker00027743 CALSI_Maker00028799 CALSI_Maker00030567 CALSI_Maker00030568 CALSI_Maker00030569 CALSI_Maker00030879 CALSI_Maker00031869 CALSI_Maker00032448 CALSI_Maker00032458 CALSI_Maker00032477 CALSI_Maker00032875 CALSI_Maker00033299 CALSI_Maker00033309 CALSI_Maker00033323 CALSI_Maker00033330 CALSI_Maker00033335 CALSI_Maker00034131 CALSI_Maker00035650 CALSI_Maker00035666 CALSI_Maker00040026 CALSI_Maker00040702 CALSI_Maker00040760
CALSI_Maker00040761 CALSI_Maker00040764 CALSI_Maker00040766 CALSI_Maker00040772 CALSI_Maker00042230 CALSI_Maker00042447 CALSI_Maker00043552 CALSI_Maker00043971 CALSI_Maker00046851 CALSI_Maker00046852 CALSI_Maker00046865 CALSI_Maker00047830
